Organism: Kangiella sediminilitoris. Proteins placed by automatic annotation (unreviewed entries).

Sub-pathway: dUMP from dCTP (dUTP route)
Step 1 of 2: dCTP deaminase (EC 3.5.4.13). Genes: dcd (KS2013_1413, A0A1B3BBF6)
  dCTP + H2O + H(+) = dUTP + NH4(+) [RHEA:22680]

Pathway: dUMP biosynthesis (pyrimidine metabolism) in Kangiella sediminilitoris.
